A KEGG organism pathway
Organism: Lysobacter enzymogenes M497-1 (Prokaryotes > Bacteria > other Gammaproteobacteria > Lysobacter)
Projected from a reference pathway through KEGG orthologs, so not all of it need apply to this organism.

## Reaction sequence 1
1. L-Glutamate => N-Acetyl-L-glutamate. Acetyl-CoA + L-Glutamate <=> CoA + N-Acetyl-L-glutamate (R00259, EC 2.3.1.1). Catalysed by bifunctional N-acetylglutamate synthase/kinase: argB (LEN_3145).
2. N-Acetyl-L-glutamate => N-Acetyl-L-glutamate 5-phosphate. ATP + N-Acetyl-L-glutamate <=> ADP + N-Acetyl-L-glutamate 5-phosphate (R02649, EC 2.7.2.8). Catalysed by bifunctional N-acetylglutamate synthase/kinase: argB.
3. N-Acetyl-L-glutamate 5-phosphate => N-Acetyl-L-glutamate 5-semialdehyde. N-Acetyl-L-glutamate 5-semialdehyde + Orthophosphate + NADP+ <=> N-Acetyl-L-glutamate 5-phosphate + NADPH + H+ (R03443, EC 1.2.1.38). Catalysed by N-acetyl-gamma-glutamyl-phosphate reductase: argC (LEN_3143).
4. N-Acetyl-L-glutamate 5-semialdehyde => N-Acetylornithine. N-Acetylornithine + 2-Oxoglutarate <=> N-Acetyl-L-glutamate 5-semialdehyde + L-Glutamate (R02283, EC 2.6.1.11). Catalysed by acetylornithine/N-succinyldiaminopimelate aminotransferase: argD (LEN_4086).
5. N-Acetylornithine + Carbamoyl phosphate => N-Acetyl-L-citrulline. Carbamoyl phosphate + N-Acetylornithine <=> Orthophosphate + N-Acetyl-L-citrulline (R07245, EC 2.1.3.9). Catalysed by N-acetylornithine carbamoyltransferase: LEN_3148.
6. N-Acetyl-L-citrulline => L-Citrulline. N-Acetyl-L-citrulline + H2O <=> Acetate + L-Citrulline (R09107, EC 3.5.1.16). Catalysed by acetylornithine deacetylase: LEN_3146.
7. L-Citrulline + L-Aspartate => N-(L-Arginino)succinate. ATP + L-Citrulline + L-Aspartate <=> AMP + Diphosphate + N-(L-Arginino)succinate (R01954, EC 6.3.4.5). Catalysed by argininosuccinate synthase: argG (LEN_3147).
8. N-(L-Arginino)succinate => L-Arginine + Fumarate. N-(L-Arginino)succinate <=> Fumarate + L-Arginine (R01086, EC 4.3.2.1). Catalysed by argininosuccinate lyase: argH (LEN_3141).

## Reaction sequence 2 (genes listed for only part of it)
1. Ammonia => L-Glutamine. ATP + L-Glutamate + Ammonia <=> ADP + Orthophosphate + L-Glutamine (R00253, EC 6.3.1.2). Catalysed by glutamine synthetase: glnA (LEN_2141), LEN_4830.
2. L-Glutamine => Carbamoyl phosphate. 2 ATP + L-Glutamine + HCO3- + H2O <=> 2 ADP + Orthophosphate + L-Glutamate + Carbamoyl phosphate (R00575, EC 6.3.5.5). Catalysed by carbamoyl-phosphate synthase large subunit: carB (LEN_2808); carbamoyl-phosphate synthase small subunit: carA (LEN_2810).
3. Carbamoyl phosphate => L-Citrulline. Reaction R01398. No gene is listed for this step.
4. L-Citrulline => N-(L-Arginino)succinate. Reaction R01954 (argG), as in step 7 of reaction sequence 1.
5. N-(L-Arginino)succinate => L-Arginine. Reaction R01086 (argH), as in step 8 of reaction sequence 1.
6. L-Arginine => CO2 + Ammonia. Reaction R13308. No gene is listed for this step.

## Further reactions
- N-Acetylornithine => L-Ornithine. N-Acetylornithine + H2O <=> Acetate + L-Ornithine (R00669, EC 3.5.1.16). Catalysed by acetylornithine deacetylase: LEN_3146.
- L-Arginine => L-Ornithine + Urea. L-Arginine + H2O <=> L-Ornithine + Urea (R00551, EC 3.5.3.1). Catalysed by arginase: argI (LEN_0886).
- L-Glutamate <=> Ammonia. L-Glutamate + NAD+ + H2O <=> 2-Oxoglutarate + Ammonia + NADH + H+ (R00243, EC 1.4.1.2). Catalysed by glutamate dehydrogenase: gdhA (LEN_2338).
- L-Glutamine => Ammonia. L-Glutamine + H2O <=> L-Glutamate + Ammonia (R00256, EC 6.3.5.5). Catalysed by carbamoyl-phosphate synthase large subunit: carB; carbamoyl-phosphate synthase small subunit: carA.
- 2-Oxoglutarate => L-Glutamate. L-Alanine + 2-Oxoglutarate <=> Pyruvate + L-Glutamate (R00258, EC 2.6.1.2). Catalysed by alanine-synthesizing transaminase: aspB (LEN_0493).
- 2-Oxoglutarate => L-Glutamate. L-Aspartate + 2-Oxoglutarate <=> Oxaloacetate + L-Glutamate (R00355, EC 2.6.1.1). Catalysed by aspartate aminotransferase: aspC (LEN_1390).

The pathway described above: Arginine biosynthesis - Lysobacter enzymogenes M497-1
KEGG pathway lem00220
Class: Metabolism > Amino acid metabolism

## Modules complete in this genome
- Ornithine biosynthesis, glutamate => ornithine (M00028)
- Arginine biosynthesis, glutamate => acetylcitrulline => arginine (M00845)
